Organism: Pisum sativum
Source: MapMan bin assignment (PLAZA 5.0)

Genes assigned to this bin (1):
- Psat0s1940g0120

MapMan bin: Multi-process regulation > UPR (Unfolded Protein Response) signalling > S1P/S2P-bZIP17/28 pathway > transcription factor (bZIP17/28)
Identifier: 27.11.2.3
Parent bin: Multi-process regulation > UPR (Unfolded Protein Response) signalling > S1P/S2P-bZIP17/28 pathway
